# Carotenoid biosynthesis - Methylomonas koyamae
KEGG pathway mko00906
Organism: Methylomonas koyamae (Prokaryotes > Bacteria > other Gammaproteobacteria > Methylomonas)
Derived from the reference map by orthology, which does not show that the pathway is active here.
Class: Metabolism > Metabolism of terpenoids and polyketides

Staphyloxanthin biosynthesis, bacteria, farnesyl-PP => staphyloxanthin (module M01038, partly present):
Step 1: trans,trans-Farnesyl diphosphate => Presqualene diphosphate. 2 trans,trans-Farnesyl diphosphate <=> Diphosphate + Presqualene diphosphate (R00702, EC 2.5.1.96). Catalysed by 4,4'-diapophytoene synthase: MKLM6_1251.
Step 2: Presqualene diphosphate => 4,4'-Diapophytoene. Presqualene diphosphate <=> 4,4'-Diapophytoene + Diphosphate (R09793, EC 2.5.1.96). Catalysed by 4,4'-diapophytoene synthase: MKLM6_1251.
Step 3: 4,4'-Diapophytoene => 4,4'-Diaponeurosporene. 4,4'-Diapophytoene + 3 FAD <=> 4,4'-Diaponeurosporene + 3 FADH2 (R07653, EC 1.3.8.2). Catalysed by 4,4'-diapophytoene desaturase: MKLM6_3292.
Step 4: 4,4'-Diaponeurosporene => 4,4'-Diaponeurosporen-4-al. 4,4'-Diaponeurosporene + 2 Reduced acceptor + 2 Oxygen <=> 4,4'-Diaponeurosporen-4-al + 2 Acceptor + 3 H2O (R09727, EC 1.14.99.44). Catalysed by diapolycopene oxygenase: MKLM6_3290.
Step 5: 4,4'-Diaponeurosporen-4-al => 4,4'-Diaponeurosporenic acid. 4,4'-Diaponeurosporen-4-al + Reduced acceptor + Oxygen <=> 4,4'-Diaponeurosporenic acid + Acceptor + H2O (R09728, EC 1.2.99.-). Catalysed by diapolycopene oxygenase: MKLM6_3290.
Step 6: 4,4'-Diaponeurosporenic acid => Glucosyl-4,4'-diaponeurosporenoate. Reaction R07655. No gene is listed for this step.
Step 7: Glucosyl-4,4'-diaponeurosporenoate => Staphyloxanthin. Reaction R07656. No gene is listed for this step.

Further reactions:
* 4,4'-Diaponeurosporene => 4,4'-Diaponeurosporenic acid. 4,4'-Diaponeurosporene + 3 Reduced acceptor + 3 Oxygen <=> 4,4'-Diaponeurosporenic acid + 3 Acceptor + 4 H2O (R07654). Catalysed by diapolycopene oxygenase: MKLM6_3290.
* 4,4'-Diaponeurosporene => 4,4'-Diapolycopene. 4,4'-Diaponeurosporene + FAD <=> 4,4'-Diapolycopene + FADH2 (R09746, EC 1.3.8.2). Catalysed by 4,4'-diapophytoene desaturase: MKLM6_3292.
* 4,4'-Diapolycopene => 4,4'-Diapolycopenedial. 4,4'-Diapolycopene + 4 Reduced acceptor + 4 Oxygen <=> 4,4'-Diapolycopenedial + 4 Acceptor + 6 H2O (R09671, EC 1.14.99.44). Catalysed by diapolycopene oxygenase: MKLM6_3290.
* 4,4'-Diapolycopenedial => 4,4'-Diapolycopene-4,4'-dioate. 4,4'-Diapolycopenedial + 2 H2O + 2 Acceptor <=> 4,4'-Diapolycopene-4,4'-dioate + 2 Reduced acceptor (R11914, EC 1.2.99.10). Catalysed by 4,4'-diapolycopenoate synthase: MKLM6_3291.
